Carbohydrate metabolism > nucleotide sugar biosynthesis > UDP-N-acetylglucosamine biosynthesis
Brachypodium distachyon, MapMan bin assignment (PLAZA 5.0)

Identifier: 3.13.9
Parent bin: Carbohydrate metabolism > nucleotide sugar biosynthesis
Child terms with annotated genes: Carbohydrate metabolism > nucleotide sugar biosynthesis > UDP-N-acetylglucosamine biosynthesis > de novo biosynthesis (8); Carbohydrate metabolism > nucleotide sugar biosynthesis > UDP-N-acetylglucosamine biosynthesis > salvage biosynthesis (2)

Carbohydrate metabolism > nucleotide sugar biosynthesis > UDP-N-acetylglucosamine biosynthesis > de novo biosynthesis (8):
- Bradi4g26425
- Bradi4g26431
- LOC100830456 (glucosamine 6-phosphate N-acetyltransferase 1)
- LOC100834220 (UDP-N-acetylglucosamine diphosphorylase 1)
- LOC100837749 (UDP-N-acetylglucosamine diphosphorylase 2)
- LOC100839517 (probable glucosamine 6-phosphate N-acetyltransferase 2)
- LOC100841284 (glutamine--fructose-6-phosphate aminotransferase [isomerizing] 2)
- LOC100841669 (phosphoacetylglucosamine mutase)

Carbohydrate metabolism > nucleotide sugar biosynthesis > UDP-N-acetylglucosamine biosynthesis > salvage biosynthesis (2):
LOC100825627, LOC100831806
